L-valine degradation in Microbacterium mitrae

Class: Amino-acid degradation. Proteins placed by automatic annotation (unreviewed entries).

Member: 3-hydroxyisobutyrate dehydrogenase (EC 1.1.1.31). Genes: mmsB (FVP60_06105, A0A5C8HSR7)
  3-hydroxy-2-methylpropanoate + NAD(+) = 2-methyl-3-oxopropanoate + NADH + H(+) [RHEA:17681]
